One subsystem of Gut microbiome atlas model msp_1541, a genome-scale metabolic model of unclassified Lachnospiraceae (metagenomic species pangenome msp_1541): 14 reactions.
The model file names no subsystems; reactions are grouped by the subsystem or pathway that their identifiers have in BiGG, VMH, KEGG or MetaCyc, so a group may be only a fragment of its pathway.

1. L-Glutamate:NADP+ oxidoreductase (deaminating), EC 1.4.1.3, 1.4.1.4
   NADPH + NH3 + 2-Oxoglutarate + H+ → H2O + NADP + L-Glutamate  (cytosol)

2. L-Glutamate:ammonia ligase (ADP-forming), EC 6.3.1.2
   ATP + NH3 + L-Glutamate → ADP + Phosphate + L-Glutamine + H+  (cytosol)

3. L-Glutamate:NADP+ oxidoreductase (transaminating), EC 1.4.1.13
   NADPH + 2-Oxoglutarate + L-Glutamine + H+ → NADP + 2 L-Glutamate  (cytosol)

4. L-Alanine:2-oxoglutarate aminotransferase, EC 2.6.1.2
   2-Oxoglutarate + L-Alanine ⇌ Pyruvate + L-Glutamate  (cytosol)

5. L-Aspartate:2-oxoglutarate aminotransferase, EC 2.6.1.1
   2-Oxoglutarate + L-Aspartate ⇌ L-Glutamate + Oxaloacetate  (cytosol)

6. 4-Aminobutanoate:2-oxoglutarate aminotransferase, EC 2.6.1.19
   2-Oxoglutarate + GABA ⇌ L-Glutamate + 4-Oxobutanoate  (cytosol)

7. Succinate-semialdehyde:NAD+ oxidoreductase, EC 1.2.1.16, 1.2.1.24
   H2O + NAD + 4-Oxobutanoate → NADH + Succinate + 2 H+  (cytosol)

8. Succinate-semialdehyde:NADP+ oxidoreductase, EC 1.2.1.16
   H2O + NADP + 4-Oxobutanoate → NADPH + Succinate + 2 H+  (cytosol)

9. L-Glutamine amidohydrolase, EC 3.5.1.2, 3.5.1.38, 6.3.5.5
   H2O + L-Glutamine → NH3 + L-Glutamate  (cytosol)

10. L-aspartate:L-glutamine amido-ligase (AMP-forming), EC 6.3.5.4
   H2O + ATP + L-Aspartate + L-Glutamine → PPi + AMP + L-Glutamate + L-Asparagine  (cytosol)

11. L-Asparagine amidohydrolase, EC 3.5.1.1, 3.5.1.38
   H2O + L-Asparagine → NH3 + L-Aspartate  (cytosol)

12. L-Citrulline:L-aspartate ligase (AMP-forming), EC 6.3.4.5
   ATP + L-Aspartate + Citrulline ⇌ PPi + AMP + L-Argininosuccinate  (cytosol)

13. N-(L-Argininosuccinate) arginie-lyase, EC 4.3.2.1
   L-Argininosuccinate → L-Arginine + Fumarate  (cytosol)

14. L-Glutamine:D-fructose-6-phosphate aminotransferase (hexose, EC 2.6.1.16
   L-Glutamine + D-fructose-6-phosphate → L-Glutamate + D-Glucosamine phosphate  (cytosol)

Subsystem: Alanine, aspartate and glutamate metabolism